Non-phosphorylated Entner-Doudoroff pathway in Clostridium tetani E88 Massachusetts

Genome GCF_000007625.1 (Clostridia); 4 of 11 orthologous groups present.

- CutA, Glyceraldehyde dehydrogenase large chain (COG1529; EC 1.2.99.8): CTC_RS12735 (WP_035111661.1, 781 aa)
  D-glyceraldehyde + A + H2O = (R)-glycerate + AH2 + H(+)
- CutB, Glyceraldehyde dehydrogenase medium chain (COG1319; EC 1.2.99.8): CTC_RS12730 (WP_035111665.1, 282 aa)
  D-glyceraldehyde + A + H2O = (R)-glycerate + AH2 + H(+)
- CutC, Glyceraldehyde dehydrogenase small chain (COG2080; EC 1.2.99.8): CTC_RS12725 (WP_011100600.1, 158 aa)
  D-glyceraldehyde + A + H2O = (R)-glycerate + AH2 + H(+)
- GarK, Glycerate 2-kinase (COG1929; EC 2.7.1.165): CTC_RS03500 (WP_011098971.1, 378 aa)
  (R)-glycerate + ATP = (2R)-2-phosphoglycerate + ADP + H(+)
Not found in this genome: Gdh (COG1063), Gld (COG2303), Gnl (COG3386), GntK (COG3265), GntF (COG1070), Gad (COG4948), GckA (COG2379)
